# NYX
Organism: Homo sapiens
Evidence: text mining, prediction, high-throughput screens or automatic expansion of pathway diagrams; not curated as such by hand
Identifier: Q9GZU5
Protein name: Nyctalopin

Text-mined or predicted regulation:
1. Transcription factors without a cited paper, each regulates transcription of NYX: CEBPA, CTCF, HNF4A, STAT1 [PAZAR, DoRothEA confidence D]

Intercellular roles and location: ecm, intracellular, secreted, transmembrane